Organism: Zea mays CML247
Source: MaizeGDB_E2P2_CML247 E2P2 pathway table (computationally predicted pathway/genome database)

Reaction steps:
1. S-adenosyl-L-methionine + 26,27-dehydrozymosterol => 24-alkyl sterol 1 + S-adenosyl-L-homocysteine (EC 2.1.1.43)
   enzyme: [histone H3]-lysine(4) N-trimethyltransferase, encoded by Zm00023ab003450, Zm00023ab005520, Zm00023ab006390, Zm00023ab015490, Zm00023ab039460, Zm00023ab039910, Zm00023ab039980, Zm00023ab042520, Zm00023ab044290, Zm00023ab045900, Zm00023ab050330, Zm00023ab071730, Zm00023ab076980, Zm00023ab078460, Zm00023ab084730, Zm00023ab084930, Zm00023ab098850, Zm00023ab099830, Zm00023ab100700, Zm00023ab101530, Zm00023ab107760, Zm00023ab108230, Zm00023ab122890, Zm00023ab125270, Zm00023ab125360, Zm00023ab136550, Zm00023ab141730, Zm00023ab146540, Zm00023ab154140, Zm00023ab162310, Zm00023ab162640, Zm00023ab176410, Zm00023ab180400, Zm00023ab183580, Zm00023ab189640, Zm00023ab190220, Zm00023ab193650, Zm00023ab193820, Zm00023ab194000, Zm00023ab195640, Zm00023ab222680, Zm00023ab237030, Zm00023ab239020, Zm00023ab251080, Zm00023ab259690, Zm00023ab280170, Zm00023ab300210, Zm00023ab312160, Zm00023ab315360, Zm00023ab318000, Zm00023ab319050, Zm00023ab329550, Zm00023ab347110, Zm00023ab348790, Zm00023ab363160, Zm00023ab370340, Zm00023ab373320, Zm00023ab375050, Zm00023ab377170, Zm00023ab379090, Zm00023ab393230, Zm00023ab403840, Zm00023ab405450, Zm00023ab406820, Zm00023ab417290, Zm00023ab422460, Zm00023ab425030, Zm00023ab425790, Zm00023ab426710, Zm00023ab428390
2. S-adenosyl-L-methionine + 26,27-dehydrozymosterol + methanol + H+ => 24-alkyl sterol 2 + S-adenosyl-L-homocysteine + a methyl group
   no enzyme is linked to this step in the database
3. S-adenosyl-L-methionine + 26,27-dehydrozymosterol + methanol + H+ => 26-hydroxy-27-methyl-zymosterol + S-adenosyl-L-homocysteine + a methyl group
   no enzyme is linked to this step in the database

Genes (70): Zm00023ab003450, Zm00023ab005520, Zm00023ab006390, Zm00023ab015490, Zm00023ab039460, Zm00023ab039910, Zm00023ab039980, Zm00023ab042520, Zm00023ab044290, Zm00023ab045900, Zm00023ab050330, Zm00023ab071730, Zm00023ab076980, Zm00023ab078460, Zm00023ab084730, Zm00023ab084930, Zm00023ab098850, Zm00023ab099830, Zm00023ab100700, Zm00023ab101530, Zm00023ab107760, Zm00023ab108230, Zm00023ab122890, Zm00023ab125270, Zm00023ab125360, Zm00023ab136550, Zm00023ab141730, Zm00023ab146540, Zm00023ab154140, Zm00023ab162310, Zm00023ab162640, Zm00023ab176410, Zm00023ab180400, Zm00023ab183580, Zm00023ab189640, Zm00023ab190220, Zm00023ab193650, Zm00023ab193820, Zm00023ab194000, Zm00023ab195640, Zm00023ab222680, Zm00023ab237030, Zm00023ab239020, Zm00023ab251080, Zm00023ab259690, Zm00023ab280170, Zm00023ab300210, Zm00023ab312160, Zm00023ab315360, Zm00023ab318000, Zm00023ab319050, Zm00023ab329550, Zm00023ab347110, Zm00023ab348790, Zm00023ab363160, Zm00023ab370340, Zm00023ab373320, Zm00023ab375050, Zm00023ab377170, Zm00023ab379090, Zm00023ab393230, Zm00023ab403840, Zm00023ab405450, Zm00023ab406820, Zm00023ab417290, Zm00023ab422460, Zm00023ab425030, Zm00023ab425790, Zm00023ab426710, Zm00023ab428390

The pathway described above is: 26,27-dehydrozymosterol metabolism

Identifier: PWY-6424
Synonyms: C24-alkyl sterol turnover
Pathway class: Sterol Biosynthesis
Evidence in the reference record: computational

Summary (from the reference record of this pathway):
Phytosterols are ancient molecules in plants; they are part of the cell membrane architectural components. The specific structural feature of phytosterols are the 24-alkyl group in the sterol side chain [PMID 11111078]. This has evolved into more complex forms from single cellular organisms to vascular plants. Fungi, algae and protozoa, synthesize 24β- methyl sterols or ergosterols, plants synthesize 24 α- ethyl sterols like sitosterols. Alkyl steroids have immense variation in the structures in nature and only small fractions of them have been identified [PMID 19818974]. The sterol methylations are catalyzed by (S)-adenosyl-L-methionine: Delta(24)-sterol methyl transferase (SMT). Animal systems do not have these enzymes. Several fungi and plant SMT's have been cloned and extensively characterized [PMID 9208946]. The transformation of olefins into structurally variable C-methylated products by SMT's are complex and under investigations for over 50 years. Although SMT's from lower organisms and plants appear to be distinct their mechanistic behavior and mode of sterol transformation appears to be similar [PMID 12946407]. In this pathway, the SMT isoforms SMT2-1 and SMT2-2 show differential expression in distinct developmental stages, such as flowering and seed development, where SMT2-2 levels during seed development are higher than SMT2-1 and SMT1. This indicates the genes of the SMT's have undergone divergent evolution. The authors of this study hypothesize that the primitive SMT gene to have been bifunctional and catalytically promiscuous [PMID 19818974].
